Isoleucine, leucine, valine biosynthesis in Tenacibaculum dicentrarchi AY7486TD

Genome GCA_001483385.1 (Bacteroidota); 10 of 11 orthologous groups present.

- IlvA, Threonine deaminase (COG1171; EC 4.3.1.19): AUW17_05685 (ALU74792.1, 420 aa)
- IlvB, Acetolactate synthase large subunit (COG0028; EC 2.2.1.6): AUW17_05670 (ALU74789.1, 577 aa)
- IlvH, Acetolactate synthase small subunit (COG0440; EC 2.2.1.6): AUW17_05675 (ALU74790.1, 172 aa)
- IlvC, Ketol-acid reductoisomerase (COG0059; EC 1.1.1.86): AUW17_05680 (ALU74791.1, 505 aa)
- IlvD, Dihydroxyacid dehydratase (COG0129; EC 4.2.1.9): AUW17_05665 (ALU74788.1, 559 aa)
- LeuA, Isopropylmalate synthase (COG0119; EC 2.3.3.13): AUW17_05635 (ALU74782.1, 391 aa), AUW17_06765 (ALU74979.1, 285 aa)
- LeuC, 3-isopropylmalate dehydratase large subunit (COG0065; EC 4.2.1.33): AUW17_05640 (ALU74783.1, 460 aa)
- LeuD, 3-isopropylmalate dehydratase small subunit (COG0066; EC 4.2.1.33): AUW17_05645 (ALU74784.1, 192 aa)
- IlvE, Branched-chain amino acid aminotransferase (COG0115; EC 2.6.1.42): AUW17_03310 (ALU74354.1, 276 aa), AUW17_10495 (ALU75656.1, 351 aa)
- AspB, Alanine aminotransferase (COG0436; EC 2.6.1.2): AUW17_02205 (ALU74157.1, 381 aa), AUW17_06785 (ALU74983.1, 398 aa), AUW17_12190 (ALU76187.1, 376 aa)
Not found in this genome: TyrB (COG1448)
